MapMan bin: redox > misc
Species: Physcomitrium patens
Database: MapMan bin assignment (MapMan 3, cosmoss V1.6)
Identifier: 21.99
Parent bin: redox

Genes assigned to this bin (15):
- Pp1s12_349V6.3
- Pp1s153_74V6.1
- Pp1s120_113V6.1
- Pp1s258_50V6.1
- Pp1s27_368V6.1
- Pp1s63_214V6.1
- Pp1s13_109V6.2
- Pp1s275_63V6.2
- Pp1s275_63V6.3
- Pp1s275_63V6.1
- Pp1s14_150V6.1
- Pp1s12_349V6.2
- Pp1s12_349V6.1
- Pp1s165_105V6.1
- Pp1s69_203V6.1
